# Aminoacyl-tRNA biosynthesis - Pirellula sp. SH-Sr6A
KEGG pathway pir00970
Organism: Pirellula sp. SH-Sr6A (Prokaryotes > Bacteria > Planctomycetota > Pirellula)
Derived from the reference map by orthology, which does not show that the pathway is active here.
Class: Genetic Information Processing > Translation

Reactions
  L-Tyrosine => L-Tyrosyl-tRNA(Tyr). ATP + L-Tyrosine + tRNA(Tyr) <=> AMP + Diphosphate + L-Tyrosyl-tRNA(Tyr) (R02918, EC 6.1.1.1). Catalysed by tyrosyl-tRNA synthetase: tyrS1 (VN12_07560).
  L-Alanine => L-Alanyl-tRNA. ATP + L-Alanine + tRNA(Ala) <=> AMP + Diphosphate + L-Alanyl-tRNA (R03038, EC 6.1.1.7). Catalysed by alanyl-tRNA synthetase: alaS (VN12_12310).
  L-Arginine => L-Arginyl-tRNA(Arg). ATP + L-Arginine + tRNA(Arg) <=> AMP + Diphosphate + L-Arginyl-tRNA(Arg) (R03646, EC 6.1.1.19). Catalysed by arginyl-tRNA synthetase: argS (VN12_09350).
  L-Asparagine => L-Asparaginyl-tRNA(Asn). ATP + L-Asparagine + tRNA(Asn) <=> AMP + Diphosphate + L-Asparaginyl-tRNA(Asn) (R03648, EC 6.1.1.22). Catalysed by asparaginyl-tRNA synthetase: asnS (VN12_01010).
  L-Asparaginyl-tRNA(Asn) => L-Aspartyl-tRNA(Asn). L-Asparaginyl-tRNA(Asn) + L-Glutamate + Orthophosphate + ADP <=> L-Aspartyl-tRNA(Asn) + L-Glutamine + ATP + H2O (R04212, EC 6.3.5.6). Catalysed by aspartyl-tRNA(Asn)/glutamyl-tRNA(Gln) amidotransferase subunit A: gatA_2 (VN12_21365); aspartyl-tRNA(Asn)/glutamyl-tRNA(Gln) amidotransferase subunit B: gatB (VN12_22945); aspartyl-tRNA(Asn)/glutamyl-tRNA(Gln) amidotransferase subunit C: gatC (VN12_09790).
  L-Cysteine => L-Cysteinyl-tRNA(Cys). ATP + L-Cysteine + tRNA(Cys) <=> AMP + Diphosphate + L-Cysteinyl-tRNA(Cys) (R03650, EC 6.1.1.16). Catalysed by cysteinyl-tRNA synthetase: cysS (VN12_21110).
  L-Glutamine => Glutaminyl-tRNA. ATP + L-Glutamine + tRNA(Gln) <=> AMP + Diphosphate + Glutaminyl-tRNA (R03652, EC 6.1.1.18). Catalysed by glutaminyl-tRNA synthetase: glnS (VN12_19000).
  Glutaminyl-tRNA => L-Glutamyl-tRNA(Gln). Glutaminyl-tRNA + L-Glutamate + Orthophosphate + ADP <=> L-Glutamyl-tRNA(Gln) + L-Glutamine + ATP + H2O (R03905, EC 6.3.5.7). Catalysed by aspartyl-tRNA(Asn)/glutamyl-tRNA(Gln) amidotransferase subunit A: gatA_2; aspartyl-tRNA(Asn)/glutamyl-tRNA(Gln) amidotransferase subunit B: gatB; aspartyl-tRNA(Asn)/glutamyl-tRNA(Gln) amidotransferase subunit C: gatC.
  Glycine => Glycyl-tRNA(Gly). ATP + Glycine + tRNA(Gly) <=> AMP + Diphosphate + Glycyl-tRNA(Gly) (R03654, EC 6.1.1.14). Catalysed by glycyl-tRNA synthetase: glyQS (VN12_11245).
  L-Histidine => L-Histidyl-tRNA(His). ATP + L-Histidine + tRNA(His) <=> AMP + Diphosphate + L-Histidyl-tRNA(His) (R03655, EC 6.1.1.21). Catalysed by histidyl-tRNA synthetase: hisS (VN12_13555).
  L-Isoleucine => L-Isoleucyl-tRNA(Ile). ATP + L-Isoleucine + tRNA(Ile) <=> AMP + Diphosphate + L-Isoleucyl-tRNA(Ile) (R03656, EC 6.1.1.5). Catalysed by isoleucyl-tRNA synthetase: ileS (VN12_17520).
  L-Leucine => L-Leucyl-tRNA. ATP + L-Leucine + tRNA(Leu) <=> AMP + Diphosphate + L-Leucyl-tRNA (R03657, EC 6.1.1.4). Catalysed by leucyl-tRNA synthetase: leuS (VN12_09530).
  L-Lysine => L-Lysyl-tRNA. ATP + L-Lysine + tRNA(Lys) <=> AMP + Diphosphate + L-Lysyl-tRNA (R03658, EC 6.1.1.6). Catalysed by lysyl-tRNA synthetase, class II: lysS (VN12_03305).
  L-Methionine => L-Methionyl-tRNA. ATP + L-Methionine + tRNA(Met) <=> AMP + Diphosphate + L-Methionyl-tRNA (R03659, EC 6.1.1.10). Catalysed by methionyl-tRNA synthetase: metG (VN12_14180).
  L-Methionyl-tRNA + 10-Formyltetrahydrofolate <=> Tetrahydrofolate + N-Formylmethionyl-tRNA (R03940, EC 2.1.2.9). Catalysed by methionyl-tRNA formyltransferase: fmt (VN12_12055).
  L-Phenylalanine => L-Phenylalanyl-tRNA(Phe). ATP + L-Phenylalanine + tRNA(Phe) <=> AMP + Diphosphate + L-Phenylalanyl-tRNA(Phe) (R03660, EC 6.1.1.20). Catalysed by phenylalanyl-tRNA synthetase alpha chain: pheS (VN12_22335); phenylalanyl-tRNA synthetase beta chain: pheT (VN12_22330).
  L-Proline => L-Prolyl-tRNA(Pro). ATP + L-Proline + tRNA(Pro) <=> AMP + Diphosphate + L-Prolyl-tRNA(Pro) (R03661, EC 6.1.1.15). Catalysed by prolyl-tRNA synthetase: proS (VN12_12710).
  L-Serine => L-Seryl-tRNA(Ser). ATP + L-Serine + tRNA(Ser) <=> AMP + Diphosphate + L-Seryl-tRNA(Ser) (R03662, EC 6.1.1.11). Catalysed by seryl-tRNA synthetase: serS (VN12_12365).
  L-Threonine => L-Threonyl-tRNA(Thr). ATP + L-Threonine + tRNA(Thr) <=> AMP + Diphosphate + L-Threonyl-tRNA(Thr) (R03663, EC 6.1.1.3). Catalysed by threonyl-tRNA synthetase: thrS (VN12_17320).
  L-Tryptophan => L-Tryptophanyl-tRNA(Trp). ATP + L-Tryptophan + tRNA(Trp) <=> AMP + Diphosphate + L-Tryptophanyl-tRNA(Trp) (R03664, EC 6.1.1.2). Catalysed by tryptophanyl-tRNA synthetase: trpS (VN12_11180).
  L-Valine => L-Valyl-tRNA(Val). ATP + L-Valine + tRNA(Val) <=> AMP + Diphosphate + L-Valyl-tRNA(Val) (R03665, EC 6.1.1.9). Catalysed by valyl-tRNA synthetase: valS (VN12_17510).
  L-Aspartate => L-Aspartyl-tRNA(Asp). tRNA(Asp) + L-Aspartate + ATP <=> L-Aspartyl-tRNA(Asp) + Diphosphate + AMP (R05577, EC 6.1.1.12). Catalysed by aspartyl-tRNA synthetase: aspS (VN12_20110).
  L-Glutamate => L-Glutamyl-tRNA(Glu). tRNA(Glu) + L-Glutamate + ATP <=> L-Glutamyl-tRNA(Glu) + Diphosphate + AMP (R05578, EC 6.1.1.17). Catalysed by glutamyl-tRNA synthetase: gltX (VN12_13570), gltX1 (VN12_20995).
  L-Serine => L-Seryl-tRNA(Sec). ATP + L-Serine + tRNA(Sec) <=> AMP + Diphosphate + L-Seryl-tRNA(Sec) (R08218, EC 6.1.1.11). Catalysed by seryl-tRNA synthetase: serS.
  L-Seryl-tRNA(Sec) => L-Selenocysteinyl-tRNA(Sec). L-Seryl-tRNA(Sec) + Selenophosphoric acid <=> L-Selenocysteinyl-tRNA(Sec) + Orthophosphate (R08219, EC 2.9.1.1). Catalysed by L-seryl-tRNA(Ser) seleniumtransferase: VN12_15360.

Other genes on the map
  VN12_08950: tRNA-Ala [K14218]
  VN12_12645: tRNA-Ala [K14218]
  VN12_01545: tRNA-Arg [K14219]
  VN12_11000: tRNA-Arg [K14219]
  VN12_14325: tRNA-Arg [K14219]
  VN12_14650: tRNA-Arg [K14219]
  VN12_24860: tRNA-Arg [K14219]
  VN12_24925: tRNA-Arg [K14219]
  VN12_06555: tRNA-Asn [K14220]
  VN12_01940: tRNA-Asp [K14221]
  VN12_22600: tRNA-Cys [K14222]
  VN12_08770: tRNA-Gln [K14223]
  VN12_24825: tRNA-Gln [K14223]
  VN12_24830: tRNA-Gln [K14223]
  VN12_10605: tRNA-Glu [K14224]
  VN12_05110: tRNA-Gly [K14225]
  VN12_12825: tRNA-Gly [K14225]
  VN12_18935: tRNA-Gly [K14225]
  VN12_24800: tRNA-Gly [K14225]
  VN12_24820: tRNA-Gly [K14225]
  VN12_18315: tRNA-His [K14226]
  VN12_12650: tRNA-Ile [K14227]
  VN12_09905: tRNA-Leu [K14228]
  VN12_10280: tRNA-Ser [K14228]
  VN12_16740: tRNA-Leu [K14228]
  VN12_18600: tRNA-Leu [K14228]
  VN12_22010: tRNA-Leu [K14228]
  VN12_24855: tRNA-Leu [K14228]
  VN12_24870: tRNA-Leu [K14228]
  VN12_24875: tRNA-Leu [K14228]
  VN12_24890: tRNA-Ser [K14228]
  VN12_19275: tRNA-Lys [K14229]
  VN12_23895: tRNA-Lys [K14229]
  VN12_24780: tRNA-Lys [K14229]
  VN12_23980: tRNA-Met [K14230]
  VN12_26855: tRNA-Met [K14230]
  VN12_20620: tRNA-Phe [K14231]
  VN12_04050: tRNA-Pro [K14232]
  VN12_11140: tRNA-Pro [K14232]
  VN12_23585: tRNA-Pro [K14232]
  VN12_11725: tRNA-Ser [K14233]
  VN12_19850: tRNA-Ser [K14233]
  VN12_22890: tRNA-Ser [K14233]
  VN12_23245: tRNA-Ser [K14233]
  VN12_17795: tRNA-Thr [K14234]
  VN12_18930: tRNA-Thr [K14234]
  VN12_18945: tRNA-Thr [K14234]
  VN12_18920: tRNA-Trp [K14235]
  VN12_18940: tRNA-Tyr [K14236]
  VN12_07040: tRNA-Val [K14237]
  VN12_11225: tRNA-Val [K14237]
  VN12_24845: tRNA-Val [K14237]
  VN12_24905: tRNA-Val [K14237]
